One subsystem of Path2Models BMID000000141343, a genome-scale metabolic model of Delftia sp. (strain Cs1-4): 2 reactions and 13 genes.
The model assigns no subsystems; reactions are grouped by the KEGG pathway of their KEGG reaction, so a group may be only a fragment of its pathway. Arrows are two-way because the pipeline did not curate directions.

- 2-oxoglutarate + L-tyrosine zwitterion <=> 3-(4-hydroxyphenyl)pyruvate + L-glutamate in the intracellular. L-tyrosine:2-oxoglutarate aminotransferase (EC 2.6.1.1, 2.6.1.5, 2.6.1.57, 2.6.1.9), encoded by DelCs14_0830 or DelCs14_0156 or DelCs14_1093 or DelCs14_3954 or DelCs14_2797 or DelCs14_4516 or MetaCyc_GH2F_4591_MONOMER or MetaCyc_GH2F_545_MONOMER or MetaCyc_GH2F_955_MONOMER or MetaCyc_GH2F_3990_MONOMER or MetaCyc_GH2F_4283_MONOMER.
- prephenate + NAD(+) <=> NADH(2-) + CO(2) + 3-(4-hydroxyphenyl)pyruvate in the intracellular. Prephenate:NAD+ oxidoreductase(decarboxylating) (EC 1.3.1.12, 1.3.1.43, 1.3.1.52), encoded by DelCs14_2135 or MetaCyc_GH2F_2178_MONOMER.

Genes: DelCs14_0830, DelCs14_0156, DelCs14_1093, DelCs14_3954, DelCs14_2797, DelCs14_4516, MetaCyc_GH2F_4591_MONOMER, MetaCyc_GH2F_545_MONOMER, MetaCyc_GH2F_955_MONOMER, MetaCyc_GH2F_3990_MONOMER, MetaCyc_GH2F_4283_MONOMER, DelCs14_2135, MetaCyc_GH2F_2178_MONOMER

Subsystem: Novobiocin biosynthesis